L-histidine biosynthesis in Salinisphaera orenii subsp. orenii MK-B5

Class: Amino-acid biosynthesis. Proteins placed by automatic annotation (unreviewed entries).

Sub-pathway: L-histidine from 5-phospho-alpha-D-ribose 1-diphosphate
Step 1 of 9: ATP phosphoribosyltransferase (EC 2.4.2.17). Genes: hisG (SAOR_13695, A0A423PHA9)
  1-(5-phospho-beta-D-ribosyl)-ATP + diphosphate = 5-phospho-alpha-D-ribose 1-diphosphate + ATP [RHEA:18473]
Step 2 of 9: phosphoribosyl-ATP diphosphatase (EC 3.6.1.31). Genes: hisE (SAOR_13955, A0A423PGB2)
  1-(5-phospho-beta-D-ribosyl)-ATP + H2O = 1-(5-phospho-beta-D-ribosyl)-5'-AMP + diphosphate + H(+) [RHEA:22828]
Step 3 of 9: phosphoribosyl-AMP cyclohydrolase (EC 3.5.4.19); phosphoribosyl-ATP diphosphatase (EC 3.6.1.31). Genes: hisI (SAOR_13950, A0A423PG84)
  1-(5-phospho-beta-D-ribosyl)-5'-AMP + H2O = 1-(5-phospho-beta-D-ribosyl)-5-[(5-phospho-beta-D-ribosylamino)methylideneamino]imidazole-4-carboxamide [RHEA:20049]
  1-(5-phospho-beta-D-ribosyl)-ATP + H2O = 1-(5-phospho-beta-D-ribosyl)-5'-AMP + diphosphate + H(+) [RHEA:22828]
Step 4 of 9: 1-(5-phosphoribosyl)-5-[(5-phosphoribosylamino)methylideneamino]imidazole-4-carboxamide isomerase (EC 5.3.1.16). Genes: hisA (SAOR_13910, A0A423PGH1)
  1-(5-phospho-beta-D-ribosyl)-5-[(5-phospho-beta-D-ribosylamino)methylideneamino]imidazole-4-carboxamide = 5-[(5-phospho-1-deoxy-D-ribulos-1-ylimino)methylamino]-1-(5-phospho-beta-D-ribosyl)imidazole-4-carboxamide [RHEA:15469]
Step 5 of 9: imidazole glycerol-phosphate synthase (EC 4.3.2.10). Genes: hisF (SAOR_13905, A0A423PGA2)
  5-[(5-phospho-1-deoxy-D-ribulos-1-ylimino)methylamino]-1-(5-phospho-beta-D-ribosyl)imidazole-4-carboxamide + L-glutamine = D-erythro-1-(imidazol-4-yl)glycerol 3-phosphate + 5-amino-1-(5-phospho-beta-D-ribosyl)imidazole-4-carboxamide + L-glutamate + H(+) [RHEA:24793]
Step 5 of 9: imidazole glycerol-phosphate synthase (EC 4.3.2.10); glutaminase (EC 3.5.1.2). Genes: hisH (SAOR_13915, A0A423PGC5)
  5-[(5-phospho-1-deoxy-D-ribulos-1-ylimino)methylamino]-1-(5-phospho-beta-D-ribosyl)imidazole-4-carboxamide + L-glutamine = D-erythro-1-(imidazol-4-yl)glycerol 3-phosphate + 5-amino-1-(5-phospho-beta-D-ribosyl)imidazole-4-carboxamide + L-glutamate + H(+) [RHEA:24793]
  L-glutamine + H2O = L-glutamate + NH4(+) [RHEA:15889]
Step 6 of 9: imidazoleglycerol-phosphate dehydratase (EC 4.2.1.19). Genes: hisB (SAOR_13920, A0A423PGE1)
  D-erythro-1-(imidazol-4-yl)glycerol 3-phosphate = 3-(imidazol-4-yl)-2-oxopropyl phosphate + H2O [RHEA:11040]
Step 7 of 9: histidinol-phosphate transaminase (EC 2.6.1.9). Genes: hisC (SAOR_06240, A0A423PRU5)
  L-histidinol phosphate + 2-oxoglutarate = 3-(imidazol-4-yl)-2-oxopropyl phosphate + L-glutamate [RHEA:23744]
Step 9 of 9: histidinol dehydrogenase (EC 1.1.1.23). Genes: hisD (SAOR_13700, A0A423PHA0)
  L-histidinol + 2 NAD(+) + H2O = L-histidine + 2 NADH + 3 H(+) [RHEA:20641]

Not placed at a step:
Other members. Genes: hisZ (SAOR_04600, A0A423PU15)
